AGORA2 Rhizobium giardinii bv giardinii H152: Exchange/demand reaction
Organism: Rhizobium giardinii bv giardinii H152
139 reactions and 110 genes.

reaction | equation | compartment | EC | gene rule | PMID
Demand for ATP, Cytosolic | ATP + H2O → ADP + H+ + phosphate | cytosol | - | - | -
DNA replication | → DNA replication | cytosol | - | A3AY_RS0126220 and A3AY_RS0100510 and A3AY_RS0106075 and A3AY_RS0107805 and A3AY_RS0119835 and unknown gene and A3AY_RS0103565 and (A3AY_RS0124850 or A3AY_RS0117765) and (A3AY_RS0110745 or A3AY_RS0108400 or A3AY_RS0129105) and A3AY_RS0101175 and A3AY_RS0130270 and A3AY_RS0118635 and unknown gene and A3AY_RS0106085 and A3AY_RS0115080 and unknown gene and (A3AY_RS36595 or A3AY_RS0119770 or A3AY_RS0100740) and A3AY_RS0118535 and A3AY_RS0106175 and A3AY_RS0108395 and A3AY_RS0112140 and unknown gene and A3AY_RS0112205 | -
Protein biosynthesis | → Protein biosynthesis | cytosol | - | A3AY_RS0125770 and A3AY_RS0111870 and A3AY_RS0124210 and A3AY_RS0105760 and A3AY_RS0122195 and A3AY_RS0121975 and A3AY_RS0124195 and A3AY_RS0108355 and A3AY_RS0112490 and A3AY_RS0111860 and A3AY_RS0108320 and A3AY_RS0124220 and (A3AY_RS0123645 or A3AY_RS0122655) and A3AY_RS0124225 and A3AY_RS0122905 and A3AY_RS0122900 and A3AY_RS0124265 and A3AY_RS0100195 and A3AY_RS0112485 and A3AY_RS0125040 and A3AY_RS0125550 and A3AY_RS0111825 and A3AY_RS0112045 and A3AY_RS0124255 and A3AY_RS0121705 and A3AY_RS0124285 and A3AY_RS0100015 and A3AY_RS0118645 and A3AY_RS0100020 and A3AY_RS0124270 and A3AY_RS0124260 and A3AY_RS0125555 and A3AY_RS0124240 and A3AY_RS0100010 and A3AY_RS0111865 and A3AY_RS0124235 and unknown gene and A3AY_RS0131810 and A3AY_RS0111830 and A3AY_RS0124200 and A3AY_RS0133715 and A3AY_RS0131815 and A3AY_RS0112165 and A3AY_RS0100025 and A3AY_RS0105505 and A3AY_RS0124175 and A3AY_RS0124160 and A3AY_RS0101820 and A3AY_RS0108420 and A3AY_RS0108215 and A3AY_RS36890 and A3AY_RS0122275 and A3AY_RS0101555 and A3AY_RS0124280 and A3AY_RS0105565 and A3AY_RS0133425 and A3AY_RS0107750 and A3AY_RS0133355 and A3AY_RS0100745 and A3AY_RS0124275 and A3AY_RS0112070 and A3AY_RS0124230 and A3AY_RS0124170 and A3AY_RS0131680 and A3AY_RS0124250 and A3AY_RS0124215 and A3AY_RS0106170 and A3AY_RS0124205 and A3AY_RS0124245 and A3AY_RS0131800 and A3AY_RS0119820 and A3AY_RS0124190 and A3AY_RS0125750 and A3AY_RS0101675 and A3AY_RS0124290 and A3AY_RS0112075 and unknown gene | -
RNA transcription | → RNA transcription | cytosol | - | A3AY_RS0125760 and unknown gene and A3AY_RS0124165 and unknown gene and A3AY_RS0111850 and A3AY_RS0131450 and unknown gene and A3AY_RS0111855 and A3AY_RS0117355 and A3AY_RS0101815 and A3AY_RS0100475 and A3AY_RS0117805 and A3AY_RS0133700 | -
Boundary reactions, cytosol, leaves the system: 4-Hydroxy-benzyl alcohol; 5-deoxyribose; Biotin.
Boundary reactions, extracellular space, both ways: (S)-propane-1,2-diol; meso-2,6-Diaminoheptanedioate; 2-Hydroxyphenylacetate; 5-Fluorouracil; L-cysteate(1-); Acetate; L-alanyl-L-aspartate; L-alanyl-L-glutamine; L-alanyl-L-glutamate; L-alanylglycine; L-alanyl-L-histidine; L-alanyl-L-leucine; L-alanyl-L-threonine; D-Arabinose; L-arabinose; Arabinotriose; L-arginine; L-asparagine; L-aspartate; Biotin; butanesulfonate; benzoate; Benzamide; calcium(2+); Cadmium; L-cysteinylglycine; Choline; Citrate; Chloride; Carbon dioxide; Co2+; Cu2+; Gemcitabine; 2,2-Difluorodeoxyuridine; 2-deoxy-D-ribose; ethanesulfonate; 5-Fluorocytosine; Fe2+; Fe3+; Ferrichrome; D-Fructose; Fumarate; D-Galactose; D-Glucosamine; glycolaldehyde; D-glucose; D-gluconate; D-glucuronate; L-glutamate; Glycyl-L-asparagine; Glycyl-L-aspartate; glycine betaine; Glycerol; Glycerol 3-phosphate; Gly-Cys; Glycyl-L-glutamine; Glycyl-L-glutamate; Glycylleucine; Glycyl-L-methionine; Glycylphenylalanine; Glycylproline; Glycyl-L-tyrosine; proton; Water; hexanesulfonate; Hg2+; L-histidine; Hypoxanthine; L-isoleucine; myo-inositol; Isethionic acid; potassium; D-lactate; L-lactate; Lactulose; Lactose; L-leucine; L-lysine; L-malate; Maltose; Maltohexaose; maltotriose; D-Mannose; mannotriose (beta-1,4); D-Methionine; L-methionine; L-methionyl-L-alanine; L-methionine-R-sulfoxide; L-Methionine Sulfoxide; magnesium; Mn2+; D-Mannitol; 3-(n-Morpholino)Propanesulfonic Acid; Menaquinone 7; methanesulfonate; Sodium; Ammonium; Nitrite; Nitrate; O2; Ornithine; oxalate(2-); Lead; L-phenylalanine; Protoheme; hydrogenphosphate; Diphosphate; Phenylpropanoate; L-proline; Putrescine; Raffinose; D-ribose; L-Rhamnose; D-glucitol; L-serine; sulfate; Spermidine; starch, structure 1 (1,6-{7[1,4-Glc], 4[1,4-Glc]}); starch, structure 2 (1,6-{2[1,4-Glc], [1,4-Glc]}); Stachyose; Succinate; sulfoacetate; Taurine; Thiamin; Trehalose; thiosulfate(2-); L-tyrosine; L-valine; aldehydo-D-xylose; Zinc.
Boundary reactions, cytosol, both ways: Produced biomass; Peptidoglycan polymer (n-1 subunits).